Organism: Mycolicibacterium phlei DSM 43239 = CCUG 21000. Proteins placed by automatic annotation (unreviewed entries).

Member: glucose-1-phosphate adenylyltransferase (EC 2.7.7.27). Genes: glgC (MPHL21000_23030, A0A5N5UR68)
  alpha-D-glucose 1-phosphate + ATP + H(+) = ADP-alpha-D-glucose + diphosphate [RHEA:12120]
Member: maltokinase (EC 2.7.1.175). Genes: MPHL21000_17045 (A0A5N5UXH9)
  D-maltose + ATP = alpha-maltose 1-phosphate + ADP + H(+) [RHEA:31915]
Other members. Genes: glgB (MPHL21000_17715, A0A5N5UZF6)

Pathway: glycogen biosynthesis (glycan biosynthesis) in Mycolicibacterium phlei DSM 43239 = CCUG 21000.
